Organism: Chlorocebus sabaeus
Source: Rat Genome Database Pathway Ontology annotations
Evidence codes: ISO sequence orthology

Genes annotated directly (2):
- LEPR (leptin receptor): ISO PMID:11102451; ISO PMID:12079865; ISO PMID:17010638
- LEP (leptin): ISO PMID:12058043; ISO PMID:12079865; ISO PMID:17010638

Further genes annotated to more specific terms (232):
WDR59, DDIT4, PRKAB2, LOC103227202, ATP5F1D, FNIP2, LAMTOR3, PRKAG2, NPRL2, ASIP, PDHA1, RRAGC, ATP5F1B, TSC2, AGRP, PRKAG1, RPS6KB1, RHOA, EIF4A1, HRAS, SLC7A5, PC, PML, MAPKAP1, STAT3,
MIOS, FKBP1A, YWHAE, PPM1E, SESN2, EIF4EBP1, CASTOR1, CALM2, TTI1, SDC3, INSR, LAMTOR1, CALM3, STK11, ULK2, CPE, BRAF, MLST8, PDHB, PRKAA1, SH2B2, ATP5PB, SOCS3, EIF4E, SHC1,
TBC1D7, LOC103240340, SFN, CYCS, RRN3, PARD6A, SUCLA2, PRKCA, PCSK2, F2RL2, YY1, SOCS1, LAMTOR5, ATP5F1E, RPS6KA1, MPC1, SUCLG2, MAP2K1, NRAS, EXOC3, GRB10, PPP1CA, CDK2, LPIN1, DOK1,
LAMTOR4, SOCS6, YWHAG, PRKCI, FOXO3, MAPK1, PIK3R6, CASTOR2, FLCN, PRR5L, PAM, GNG12, YWHAZ, SDHC, PRKACB, SDHA, GNAS, AKT1, YWHAB, CXCL8, EXOC6, CS, PTPRF, EXOC5, PIK3R1,
ATP5F1A, TSC1, RPS6KB2, GHSR, GAPDH, PLD1, INPP5D, RHOQ, CAV1, RRAGD, PDCD4, IDH3G, PPM1F, MTOR, GRB14, GRB2, TRIP10, UQCRC1, ULK1, SDHB, GPD2, SREBF1, PDPK1, PRKAB1, JAK2,
YWHAH, PIK3CA, ACO2, WDR24, ATRNL1, MC5R, GPD1, CLIP1, DLAT, PCSK1, RAF1, FH, CAMKK1, MGRN1, NCK1, CAB39, NPRL3, MRAP, FNIP1, AKT2, PLD2, SOS1, AKT1S1, ENPP1, ADCY2,
OGDH, SDHD, INS, EXOC1, RRAGA, IKBKB, EEF2, PTPRA, PXN, CALM1, CPT1A, SUCLG1, PPARGC1A, PPP2CA, PRKCQ, IRS4, BNIP3, SDC1, NCK2, SH2B1, SLC37A4, RHEB, STRADA, CCNE1, RICTOR,
IDH3A, PRKAG3, RAPGEF1, YWHAQ, CBL, SOCS7, MC4R, PRKAA2, ATP5MC2, SOS2, PPP1R3D, DLST, LAMTOR2, MDH2, MC3R, RASA1, POLDIP3, TELO2, PRKCZ, MAP2K2, MAPK3, RB1CC1, EEF2K, SLC25A4, EIF4B,
GHRL, PPP1CB, MRAP2, CAMKK2, ATP5F1C, ATRN, DEPDC5, PRKCG, ATG13, RRAGB, POMC, EXOC4, GNB1, IRS1, PTPN11, IRS2, PIK3CG, EXOC2, FBXW11, PRR5, RPTOR, DEPTOR, PRKCB, IDH3B, RAC1,
NDUFA1, SORBS1, DLD, MC2R, SLC2A4, PTPN1, EXOC7

Pathway: energy homeostasis pathway
Those pathways involved in the balance between energy uptake and energy expenditure. Disturbance of this equilibrium has been linked to various conditions including obesity.
Identifier: PW:0000357
Parent terms: is a homeostasis pathway
Child terms with annotated genes: citric acid cycle pathway (22); insulin signaling pathway (64); mTOR signaling pathway (94); altered energy homeostasis pathway (12); leptin system pathway (11); melanocortin system pathway (23); ghrelin system pathway (2); adenosine monophosphate-activated protein kinase (AMPK) signaling pathway (23); oxidative phosphorylation pathway (19)
